Bacterial cellulose biosynthesis in Martinezella leucaenae

Class: Glycan metabolism. Proteins placed by automatic annotation (unreviewed entries).

Member: cellulose synthase (UDP-forming) (EC 2.4.1.12). Genes: GGE60_000552 (A0A7W6ZPZ8)
  [(1->4)-beta-D-glucosyl](n) + UDP-alpha-D-glucose = [(1->4)-beta-D-glucosyl](n+1) + UDP + H(+) [RHEA:19929]
Other members. Genes: GGE60_000553 (A0A7W6ZQ17)
